(S)-3-hydroxy-3-methylglutaryl-CoA degradation in Fusarium fujikuroi IMI 58289

Class: Metabolic intermediate metabolism. Proteins placed by automatic annotation (unreviewed entries).

Sub-pathway: acetoacetate from (S)-3-hydroxy-3-methylglutaryl-CoA
Step 1 of 1: hydroxymethylglutaryl-CoA lyase (EC 4.1.3.4). Genes: FFUJ_00615 (S0DN32)
  (3S)-3-hydroxy-3-methylglutaryl-CoA = acetoacetate + acetyl-CoA [RHEA:24404]
